7-cyano-7-deazaguanine biosynthesis in Haloferax marisrubri

Class: Purine metabolism. Proteins placed by automatic annotation (unreviewed entries).

Member: 7-carboxy-7-deazaguanine synthase (EC 4.3.99.3). Genes: queE (AUR65_002075, A0A2P4NVS7)
  6-carboxy-5,6,7,8-tetrahydropterin + H(+) = 7-carboxy-7-carbaguanine + NH4(+) [RHEA:27974]
Member: 7-cyano-7-deazaguanine synthase (EC 6.3.4.20). Genes: queC (AUR65_002070, A0A2P4NVN6)
  7-carboxy-7-carbaguanine + NH4(+) + 2 ATP = 7-cyano-7-carbaguanine + 2 AMP + 2 diphosphate + 2 H(+) [RHEA:27982]
